Acetoin degradation in Saccharopolyspora rectivirgula

Class: Ketone degradation. Proteins placed by automatic annotation (unreviewed entries).

Other members. Genes: GU90_11245 (A0A073AX01)
